Clusters of the STRING functional association network
Organism: Cicer arietinum

Beta-tubulin binding, and rRNA-processing protein Fcf1/Utp23: LOC101503984, LOC101504317, LOC101504419, LOC101493627, LOC101506385, LOC101500940
Phagocytic vesicle, and Double-stranded telomeric DNA binding: LOC101497916, LOC101503347, LOC101505061, LOC105852628, LOC101508721, LOC101497375
Mixed, incl. Lumenal side of membrane, and Rapid ALkalinization Factor: LOC101504412, LOC101500413, LOC101504239, LOC101507787, LOC101498375, LOC101497283, LOC101502966, LOC101504708, LOC101491780, LOC101497120, LOC101501419, LOC101502191, LOC101506249, LOC101503829, LOC101507495, LOC101493736, LOC101507739, LOC101496135
Mixed, incl. Lumenal side of membrane, and Regulation of signaling receptor activity: LOC101504412, LOC101498375, LOC101497283, LOC101507495, LOC101493736, LOC101496135
Lumenal side of membrane, and Nitrogen regulatory PII-like, alpha/beta: LOC101507787, LOC101502966, LOC101504708, LOC101491780, LOC101501419, LOC101502191, LOC101506249, LOC101507739
Amino acid transporter, transmembrane domain, and Metal-nicotianamine transporter YSL-like: LOC101512335, LOC101498443, LOC101497571, LOC101500156, LOC101501021, LOC101514412, LOC101497359, LOC101489256, LOC101498232, LOC101505743, LOC101498832, LOC101511118, LOC101489182, LOC101504911, LOC101511648, LOC101498167, LOC101489194, LOC101500536, LOC101512083, LOC101500226, LOC101493528, LOC101492771, LOC101494486, LOC101505554, LOC101495133, LOC101500657, LOC101515343, LOC101495138, LOC101500345, LOC101488323, LOC101498858, LOC101499396, LOC101498513, LOC101490405, LOC101506539, LOC101515585, LOC101495903, LOC101500989, LOC101500675, LOC101506832, LOC101508119, LOC101491223, LOC101513783, LOC101514453, LOC101505993, LOC101506374, LOC101501889, LOC101498275, LOC101502562, LOC101500238, LOC101491291, LOC101491783, LOC101501898, LOC101496814, LOC101493466, LOC101513655, LOC101493057
Amino acid transporter, transmembrane domain, and Metal-nicotianamine transporter YSL-like: LOC101512335, LOC101498443, LOC101497571, LOC101500156, LOC101514412, LOC101497359, LOC101498232, LOC101505743, LOC101498832, LOC101511118, LOC101489182, LOC101511648, LOC101498167, LOC101500536, LOC101512083, LOC101500226, LOC101493528, LOC101492771, LOC101494486, LOC101505554, LOC101495133, LOC101500657, LOC101495138, LOC101500345, LOC101488323, LOC101498858, LOC101499396, LOC101498513, LOC101490405, LOC101515585, LOC101495903, LOC101500989, LOC101500675, LOC101506832, LOC101508119, LOC101491223, LOC101513783, LOC101514453, LOC101505993, LOC101501889, LOC101498275, LOC101502562, LOC101500238, LOC101491291, LOC101491783, LOC101501898, LOC101496814, LOC101493466, LOC101513655
Amino acid transporter, transmembrane domain, and Metal-nicotianamine transporter YSL-like: LOC101498443, LOC101497571, LOC101500156, LOC101514412, LOC101497359, LOC101498232, LOC101505743, LOC101498832, LOC101511118, LOC101511648, LOC101498167, LOC101500536, LOC101512083, LOC101500226, LOC101493528, LOC101492771, LOC101494486, LOC101505554, LOC101495133, LOC101500657, LOC101500345, LOC101488323, LOC101498858, LOC101499396, LOC101498513, LOC101490405, LOC101515585, LOC101495903, LOC101500989, LOC101506832, LOC101508119, LOC101491223, LOC101513783, LOC101514453, LOC101505993, LOC101502562, LOC101500238, LOC101491291, LOC101491783, LOC101501898, LOC101496814, LOC101513655
Amino acid transporter, transmembrane domain, and Metal-nicotianamine transporter YSL-like: LOC101498443, LOC101497571, LOC101514412, LOC101497359, LOC101498232, LOC101505743, LOC101498832, LOC101511118, LOC101511648, LOC101500536, LOC101512083, LOC101500226, LOC101493528, LOC101492771, LOC101494486, LOC101505554, LOC101495133, LOC101500657, LOC101500345, LOC101488323, LOC101498858, LOC101499396, LOC101498513, LOC101515585, LOC101495903, LOC101500989, LOC101506832, LOC101508119, LOC101491223, LOC101513783, LOC101505993, LOC101502562, LOC101500238, LOC101491291, LOC101491783, LOC101496814, LOC101513655
Transmembrane amino acid transporter protein, and Metal-nicotianamine transporter YSL-like: LOC101498443, LOC101514412, LOC101511118, LOC101511648, LOC101500536, LOC101512083, LOC101493528, LOC101492771, LOC101494486, LOC101505554, LOC101495133, LOC101500657, LOC101500345, LOC101488323, LOC101498858, LOC101499396, LOC101498513, LOC101515585, LOC101495903, LOC101500989, LOC101506832, LOC101508119, LOC101491223, LOC101505993, LOC101502562, LOC101500238, LOC101491291, LOC101491783, LOC101513655
Metal-nicotianamine transporter YSL-like, and Transmembrane amino acid transporter protein: LOC101514412, LOC101511118, LOC101511648, LOC101500536, LOC101512083, LOC101495133, LOC101500657, LOC101500345, LOC101499396, LOC101498513, LOC101495903, LOC101500989, LOC101506832, LOC101508119, LOC101491223, LOC101505993, LOC101502562, LOC101500238, LOC101491291, LOC101491783, LOC101513655
Mixed, incl. Metal-nicotianamine transporter YSL-like, and Ureide permease: LOC101514412, LOC101511118, LOC101511648, LOC101500536, LOC101512083, LOC101495133, LOC101500657, LOC101498513, LOC101506832, LOC101508119, LOC101505993, LOC101502562, LOC101500238, LOC101491291, LOC101491783, LOC101513655
Metal-nicotianamine transporter YSL-like, and Transmembrane amino acid transporter protein: LOC101511118, LOC101500536, LOC101512083, LOC101500657, LOC101506832, LOC101508119, LOC101505993, LOC101502562, LOC101491291, LOC101491783, LOC101513655
Acidic amino acid transport, and RF2-like transcription factor, bZIP domain: LOC101508119, LOC101505993, LOC101502562, LOC101491291, LOC101491783
Mixed, incl. Protein EXORDIUM-like, and Endoplasmic reticulum localization: LOC101498443, LOC101494486, LOC101505554, LOC101488323, LOC101515585
Tissue morphogenesis, and Acidic amino acid transport: LOC101498232, LOC101505743, LOC101500226, LOC101513783, LOC101496814
Galactosyltransferase, and Tryptophan/tyrosine permease family: LOC101500156, LOC101498167, LOC101490405, LOC101514453, LOC101501898
Mixed, incl. Positive regulation of organ growth, and Tetrapeptide transporter, OPT1/isp4: LOC101501021, LOC101489256, LOC101489194, LOC101506539, LOC101506374
ABC-transporter N-terminal, and Tryptophan/tyrosine permease family: LOC101497886, LOC101494098, LOC101493790, LOC101492290, LOC101493941, LOC101490916, LOC101504810, LOC101505347, LOC101502973, LOC101512738, LOC101490617, LOC101498203, LOC113783886, LOC101503435, LOC101515061, LOC101496478
ATP-binding cassette transporter, PDR-like subfamily G, domain 1, and Tryptophan/tyrosine permease family: LOC101497886, LOC101493790, LOC101505347, LOC101512738, LOC101490617, LOC101498203, LOC113783886, LOC101503435, LOC101515061, LOC101496478
Tryptophan/tyrosine permease family, and ATP-binding cassette transporter, PDR-like subfamily G, domain 1: LOC101490617, LOC101498203, LOC101503435, LOC101515061, LOC101496478
Mixed, incl. Endoribonuclease YbeY, conserved site, and Glycosyl transferase family 41: LOC101497016, LOC101498045, LOC101506182, LOC101513703, LOC101501396, LOC101507941, LOC101509020, LOC101496477, LOC101503268, LOC101504479, LOC101493470, LOC101505766, LOC113786773, LOC101488788, LOC113786593, LOC101500093, LOC101506530, cemA
Mixed, incl. Endoribonuclease YbeY, conserved site, and Glycosyl transferase family 41: LOC101497016, LOC101498045, LOC101506182, LOC101513703, LOC101501396, LOC101507941, LOC101509020, LOC101503268, LOC101504479, LOC101493470, LOC101488788, LOC101500093, cemA
Mixed, incl. Glycosyl transferase family 41, and Microspherule protein 1: LOC101497016, LOC101506182, LOC101513703, LOC101501396, LOC101504479, LOC101493470, LOC101488788
Mixed, incl. Protein of unknown function DUF3755, and Respiratory supercomplex factor 2, mitochondrial: LOC101499414, LOC101498979, LOC101505933, LOC101496372, LOC101494235, LOC101503740, LOC101488764, LOC101492997, LOC101509104, LOC101499109, LOC101508401, LOC101497811, LOC101505853, LOC101510390, LOC101490305, LOC101490247, LOC113787016
Mixed, incl. Respiratory supercomplex factor 2, mitochondrial, and Protein of unknown function DUF3755: LOC101499414, LOC101498979, LOC101494235, LOC101488764, LOC101499109, LOC101505853
Mixed, incl. Protein refolding, and GroES chaperonin family: LOC101499290, LOC101502051, LOC101509769, LOC101494724, LOC101493567, LOC101499827, LOC101498320, LOC101506252, LOC101514733, LOC101496602, LOC101496061, LOC101498705, LOC101508742, LOC101491841, LOC101497170, LOC101494880, LOC101511635, LOC101510250, LOC101495552, LOC101500445, LOC101508236, LOC101501609, LOC101514595, LOC101490942, LOC101512653, LOC101513614, LOC101491898, LOC101514284, LOC101492783, LOC101501931, LOC101503231, LOC101511256, LOC101515362, LOC101504293, LOC101491162, LOC101491477, LOC101492688, LOC101490851, LOC101489873, LOC101494220, LOC101503256, LOC101511079, LOC101509467, LOC101502936, LOC101498353, LOC101493076, LOC101514565, LOC101505012, LOC101502935, LOC101508519, LOC101491150, LOC101498766, LOC101509142, LOC101509468, LOC101502845, LOC105851303, LOC113784841, LOC113786973, LOC101501450, LOC105851304
Heat shock protein 70 family, and DnaJ central domain: LOC101509769, LOC101494724, LOC101493567, LOC101499827, LOC101514733, LOC101496602, LOC101496061, LOC101491841, LOC101497170, LOC101494880, LOC101511635, LOC101508236, LOC101501609, LOC101514595, LOC101512653, LOC101513614, LOC101514284, LOC101501931, LOC101511256, LOC101515362, LOC101504293, LOC101491162, LOC101491477, LOC101492688, LOC101489873, LOC101494220, LOC101503256, LOC101502936, LOC101498353, LOC101493076, LOC101505012, LOC101502935, LOC101508519, LOC101491150, LOC101509142, LOC101509468, LOC101502845, LOC105851303, LOC113786973, LOC101501450, LOC105851304
Mixed, incl. AN1-like Zinc finger, and Wax synthase, Magnoliopsida: LOC101505933, LOC101496372, LOC101503740, LOC101497811, LOC101510390
Heat shock protein 70 family, and DnaJ central domain: LOC101509769, LOC101494724, LOC101493567, LOC101499827, LOC101514733, LOC101496602, LOC101496061, LOC101494880, LOC101508236, LOC101501609, LOC101514595, LOC101512653, LOC101513614, LOC101514284, LOC101501931, LOC101511256, LOC101515362, LOC101504293, LOC101491162, LOC101489873, LOC101494220, LOC101503256, LOC101502936, LOC101498353, LOC101493076, LOC101505012, LOC101502935, LOC101508519, LOC101491150, LOC101509142, LOC101509468, LOC101502845, LOC105851303, LOC113786973, LOC101501450, LOC105851304
Mixed, incl. Glycoside hydrolase, family 19, and ELO family, conserved site: LOC101500885, LOC101493984, LOC101503100, LOC101492276, LOC101492854, LOC101504169, LOC101491992, LOC101510058, LOC101493216, LOC101496236, LOC101511073, LOC101512592, LOC101503463, LOC101490015, LOC101502377, LOC101497204, LOC101513497
Mixed, incl. Glycoside hydrolase, family 19, and Peptidase M10A, catalytic domain: LOC101503100, LOC101492276, LOC101492854, LOC101491992, LOC101493216, LOC101496236, LOC101511073, LOC101503463, LOC101490015, LOC101502377, LOC101497204, LOC101513497
Glycosyltransferase 2-like, and Transmembrane amino acid transporter protein: LOC101503100, LOC101492854, LOC101493216, LOC101496236, LOC101502377
Heat shock protein 70 family, and DnaJ central domain: LOC101509769, LOC101494724, LOC101493567, LOC101499827, LOC101514733, LOC101496602, LOC101508236, LOC101501609, LOC101514595, LOC101512653, LOC101513614, LOC101514284, LOC101501931, LOC101515362, LOC101504293, LOC101491162, LOC101489873, LOC101494220, LOC101503256, LOC101502936, LOC101498353, LOC101505012, LOC101502935, LOC101508519, LOC101491150, LOC101509468, LOC101502845, LOC105851303, LOC113786973, LOC101501450, LOC105851304
Glycoside hydrolase, family 19, and Negative regulation of ethylene-activated signaling pathway: LOC101492276, LOC101491992, LOC101511073, LOC101497204, LOC101513497
Mixed, incl. ELO family, conserved site, and GDSL esterase/lipase GLIP1-5/GLL25: LOC101500885, LOC101493984, LOC101504169, LOC101510058, LOC101512592
Heat shock protein 70kD, peptide-binding domain superfamily, and DnaJ central domain: LOC101509769, LOC101493567, LOC101499827, LOC101514733, LOC101496602, LOC101508236, LOC101501609, LOC101514595, LOC101512653, LOC101513614, LOC101514284, LOC101501931, LOC101515362, LOC101491162, LOC101489873, LOC101503256, LOC101502936, LOC101498353, LOC101505012, LOC101502935, LOC101508519, LOC101491150, LOC113786973, LOC101501450, LOC105851304
Mostly uncharacterized, incl. Suppressor of white apricot, and Regulation of viral process: LOC101503679, LOC101498892, LOC101500600, LOC101501764, LOC101511836, LOC101492551, LOC101499688, LOC101492988, LOC101496117, LOC101505911, LOC101504797, LOC101515392, LOC101512777, LOC113784370, LOC101509432, LOC101489931
Mixed, incl. Suppressor of white apricot, and GBBH-like, N-terminal domain superfamily: LOC101503679, LOC101498892, LOC101501764, LOC101511836, LOC101492551, LOC101499688, LOC101492988, LOC101504797, LOC101512777, LOC101509432
Mixed, incl. Suppressor of white apricot, and Regulation of post-transcriptional gene silencing by RNA: LOC101503679, LOC101501764, LOC101511836, LOC101512777, LOC101509432
